Organism: Trematosphaeria pertusa. Proteins placed by automatic annotation (unreviewed entries).

Sub-pathway: (R)-lactate from methylglyoxal
Step 1 of 2: lactoylglutathione lyase (EC 4.4.1.5). Genes: BU26DRAFT_424801 (A0A6A6ILI3)
  (R)-S-lactoylglutathione = methylglyoxal + glutathione [RHEA:19069]
Step 2 of 2: hydroxyacylglutathione hydrolase (EC 3.1.2.6). Genes: BU26DRAFT_529362 (A0A6A6INW0)
  an S-(2-hydroxyacyl)glutathione + H2O = a 2-hydroxy carboxylate + glutathione + H(+) [RHEA:21864]

Pathway: methylglyoxal degradation (secondary metabolite metabolism) in Trematosphaeria pertusa.
